Organism: Chinchilla lanigera
Source: Rat Genome Database Pathway Ontology annotations
Evidence codes: ISO sequence orthology

Genes annotated directly (6):
- Vwf (von Willebrand factor): ISO PMID:11487006
- Gp1ba (glycoprotein Ib platelet subunit alpha): ISO PMID:11487006
- Itgb3 (integrin subunit beta 3): ISO PMID:16322781
- Gp9 (glycoprotein IX platelet): ISO PMID:11487006
- Gp5 (glycoprotein V platelet): ISO PMID:11487006
- Gp1bb (glycoprotein Ib platelet subunit beta): ISO PMID:11487006

Pathway: platelet aggregation pathway
The pathway involving the attachment of platelets to one another and leading to the formation of a thrombus. Platelet attachment can be induced by a variety of agents.
Identifier: PW:0000508
Parent terms: part of hemostasis pathway
